ABC transporters - Fodinisporobacter ferrooxydans
KEGG pathway ffe02010
Organism: Fodinisporobacter ferrooxydans (Prokaryotes > Bacteria > Bacilli > Fodinisporobacter)
Derived from the reference map by orthology, which does not show that the pathway is active here.
Only part of this genome's gene assignments is listed here.
Class: Environmental Information Processing > Membrane transport

The ATP-binding cassette (ABC) transporters form one of the largest known protein families, and are widespread in bacteria, archaea, and eukaryotes. They couple ATP hydrolysis to active transport of a wide variety of substrates such as ions, sugars, lipids, sterols, peptides, proteins, and drugs. The structure of a prokaryotic ABC transporter usually consists of three components; typically two integral membrane proteins each having six transmembrane segments, two peripheral proteins that bind and hydrolyze ATP, and a periplasmic (or lipoprotein) substrate-binding protein. Many of the genes for the three components form operons as in fact observed in many bacterial and archaeal genomes. On the other hand, in a typical eukaryotic ABC transporter, the membrane spanning protein and the ATP-binding protein are fused, forming a multi-domain protein with the membrane-spanning domain (MSD) and the nucleotide-binding domain (NBD).

## Interactions and regulation (reference wiring, genes placed by orthology)
  Key: -> activation, -| inhibition, => induced expression, =| repressed expression, --- binding, -+- dissociation, ..> indirect effect, -/- lost interaction, ... state change.
  Orthophosphate is linked to the complex of pstA + pstC + pstS (relation type not given)
  L-Glutamine is linked to LSG31_10255 [glnH] (relation type not given)
  Alkanesulfonate is linked to LSG31_21815 [ssuA] (relation type not given)
  Fe3+ is linked to LSG31_01250 [afuB] (relation type not given)
  Molybdate is linked to the complex of modB + modA (relation type not given)
  Betaine/Choline/L-Proline is linked to the complex of LSG31_05230 [proW] + LSG31_13090 [proX] (relation type not given)
  Betaine/Choline/L-Proline is linked to LSG31_12535 [opuBD] (relation type not given)
  L-Valine/L-Leucine/L-Isoleucine is linked to the complex of LSG31_02435 [livF]/LSG31_03425 [livF]/LSG31_13060 [livF] + LSG31_10015 [livG] + LSG31_03435 [livM]/LSG31_22050 [livM] + LSG31_01575 [livH] group (LSG31_01575 [livH], LSG31_02450 [livH], LSG31_02625 [livH], LSG31_10005 [livH], LSG31_10385 [livH]) + LSG31_13065 [livK] (relation type not given)
  Melibiose/Raffinose/Isomaltotriose is linked to the complex of LSG31_12295 [msmG]/LSG31_17340 [msmG] + LSG31_14245 [msmE] (relation type not given)
  D-Methionine is linked to LSG31_11425 [metN] (relation type not given)
  Urea is linked to the complex of urtE + urtD + urtC + urtB + LSG31_13955 [urtA] (relation type not given)
  Oligopeptide is linked to the complex of LSG31_13785 [oppF] + LSG31_02835 [oppD] (relation type not given)
  Dipeptide is linked to LSG31_02845 [dppB1] (relation type not given)
  alpha,alpha-Trehalose/Maltose is linked to LSG31_12090 [thuE]/LSG31_17590 [thuE] (relation type not given)
  AI-2/D-Ribose/D-Xylose is linked to the complex of LSG31_01325 [rbsC]/LSG31_01675 [rbsC] + LSG31_11440 [rbsB] (relation type not given)
  D-Galactofuranose is linked to LSG31_22885 [ytfQ] (relation type not given)
  Biotin is linked to LSG31_19210 [bioY] (relation type not given)
  Xylitol is linked to LSG31_01320 [xltB] (relation type not given)
  Biotin is linked to LSG31_19210 [bioY] (relation type not given)

## Genes
  LSG31_10015: ABC transporter ATP-binding protein [K01995]
  LSG31_02435: ABC transporter ATP-binding protein [K01996]
  LSG31_03425: ABC transporter ATP-binding protein [K01996]
  LSG31_13060: ABC transporter ATP-binding protein [K01996]
  LSG31_01575: branched-chain amino acid ABC transporter permease [K01997]
  LSG31_02450: branched-chain amino acid ABC transporter permease [K01997]
  LSG31_02625: branched-chain amino acid ABC transporter permease [K01997]
  LSG31_10005: branched-chain amino acid ABC transporter permease [K01997]
  LSG31_10385: branched-chain amino acid ABC transporter permease [K01997]
  LSG31_03435: branched-chain amino acid ABC transporter permease [K01998]
  LSG31_22050: branched-chain amino acid ABC transporter permease [K01998]
  LSG31_13065: ABC transporter substrate-binding protein [K01999]
  LSG31_05230: proline/glycine betaine ABC transporter permease [K02001]
  LSG31_13090: glycine betaine ABC transporter substrate-binding protein [K02002]
  LSG31_01250: iron ABC transporter permease [K02011]
  modB (LSG31_22245): molybdate ABC transporter permease subunit [K02018]
  modA (LSG31_22250): molybdate transport system substrate-binding protein [K02020]
  pstC (LSG31_04055): phosphate transport system permease protein [K02037]
  pstA (LSG31_04050): phosphate transport system permease protein [K02038]
  pstS (LSG31_04060): phosphate transport system substrate-binding protein [K02040]
  LSG31_11425: ATP-binding cassette domain-containing protein [K02071]
  LSG31_19210: biotin transporter BioY [K03523]
  LSG31_12535: ABC transporter permease [K05846]
  rbsD (LSG31_11855): D-ribose pyranase [K06726; EC 5.4.99.62]
  ftsX (LSG31_03625): cell division transport system permease protein [K09811]
  ftsE (LSG31_03630): cell division transport system ATP-binding protein [K09812]
  LSG31_10255: basic amino acid ABC transporter substrate-binding protein [K10036]
  LSG31_14245: ABC transporter substrate-binding protein [K10117]
  LSG31_12295: carbohydrate ABC transporter permease [K10119]
  LSG31_17340: carbohydrate ABC transporter permease [K10119]
  LSG31_12090: ABC transporter substrate-binding protein [K10236]
  LSG31_17590: ABC transporter substrate-binding protein [K10236]
  LSG31_11440: substrate-binding domain-containing protein [K10439]
  LSG31_01325: ABC transporter permease [K10440]
  LSG31_01675: ABC transporter permease [K10440]
  LSG31_13785: dipeptide ABC transporter ATP-binding protein [K10823]
  LSG31_13955: transporter substrate-binding domain-containing protein [K11959]
  urtB (LSG31_12925): urea transport system permease protein [K11960]
  urtC (LSG31_12930): urea transport system permease protein [K11961]
  urtD (LSG31_12935): urea transport system ATP-binding protein [K11962]
  urtE (LSG31_12940): urea transport system ATP-binding protein [K11963]
  LSG31_21815: ABC transporter substrate-binding protein [K15553]
  LSG31_02835: ABC transporter ATP-binding protein [K15583]
  LSG31_02845: ABC transporter permease [K16200]
  LSG31_01320: ABC transporter permease [K17206]
  LSG31_03155: lantibiotic immunity ABC transporter MutG family permease subunit [K20492]
  LSG31_22885: ABC transporter substrate-binding protein [K23508]
